Target: A6JTP0
Organism: Rattus norvegicus (translated from human by orthology)
Evidence: text mining, prediction, high-throughput screens or automatic expansion of pathway diagrams; not curated as such by hand
Identifier: A6JTP0

Text-mined or predicted regulation:
Ssrp1 (FACT complex subunit SSRP1) induces transcription of A6JTP0 [ExTRI; PMID 11877413]
Transcription factors without a cited paper, each regulates transcription of A6JTP0: Egr1 [PAZAR, DoRothEA confidence D]; Usf2 [RegNetwork, TRED, DoRothEA confidence D]